Glycerol degradation via glycerol kinase pathway in Aspergillus sclerotioniger CBS 115572

Class: Polyol metabolism. Proteins placed by automatic annotation (unreviewed entries).

Other members. Genes: BO94DRAFT_459635 (A0A317X425), BO94DRAFT_622617 (A0A317X4D5)
